EMBL GEMs Desulfurispirillum indicum S5: Transport
Organism: Desulfurispirillum indicum S5
38 reactions and 34 genes.
The model file names no subsystems; reactions are grouped by the subsystem or pathway that their identifiers have in BiGG, VMH, KEGG or MetaCyc, so a group may be only a fragment of its pathway.

reaction | equation | compartment | EC | gene rule | PMID
2PGLYCt6: 2 Phosphoglycolate transport inout via proton symport | H+ [extracellular space] + 2-Phosphoglycolate [extracellular space] ⇌ 2-Phosphoglycolate [cytosol] + H+ [cytosol] | several | - | - | -
AGMPTRCtpp: Agmatine/putrescine antiporter (periplasm) | Putrescine [cytosol] + Agmatine [periplasm] ⇌ Agmatine [cytosol] + Putrescine [periplasm] | several | - | - | -
ASNt2r: L asparagine reversible transport via proton symport | L-Asparagine [extracellular space] + H+ [extracellular space] ⇌ L-Asparagine [cytosol] + H+ [cytosol] | several | - | - | -
CD2abc1: Cadmium transport out via ABC system | ATP [cytosol] + Cadmium [cytosol] + H2O [cytosol] → ADP [cytosol] + H+ [cytosol] + Phosphate [cytosol] + Cadmium [extracellular space] | several | 3.6.3.46 | WP_013506633.1 | -
CD2t4: Cadminum transport out via antiport | Cadmium [cytosol] + H+ [extracellular space] + Potassium [extracellular space] → H+ [cytosol] + Potassium [cytosol] + Cadmium [extracellular space] | several | - | WP_013506514.1 | -
CITt12: Citrate transport in via Ni complex | Citrate [extracellular space] + H+ [extracellular space] + Nickel [extracellular space] → Citrate [cytosol] + H+ [cytosol] + Nickel [cytosol] | several | - | - | -
COBALTt5: Cobalt (Co+2) transport via diffusion (extracellular to cytoplasm) | Co2+ [cytosol] ⇌ Co2+ [extracellular space] | several | - | WP_083805946.1 | -
CRO4t3: Chromate transport out via proton antiport | H+ [extracellular space] + Chromate [cytosol] → H+ [cytosol] + Chromate [extracellular space] | several | - | - | -
Cut1: Copper export via ATPase | ATP [cytosol] + Cu2+ [cytosol] + H2O [cytosol] → ADP [cytosol] + H+ [cytosol] + Phosphate [cytosol] + Cu2+ [extracellular space] | several | 3.6.3.4 | WP_013505538.1 | -
DDCAt2pp: Dodecanoate transport via proton symport | Dodecanoate (n-C12:0) [periplasm] + H+ [periplasm] → Dodecanoate (n-C12:0) [cytosol] + H+ [cytosol] | several | - | - | -
FE2abc: Iron (II) transport via ABC system | ATP [cytosol] + H2O [cytosol] + Fe2+ [extracellular space] → ADP [cytosol] + Fe2+ [cytosol] + H+ [cytosol] + Phosphate [cytosol] | several | - | WP_013506366.1 or WP_013506831.1 | -
FEDCabc: Iron  III  dicitrate transport via ABC system | ATP [cytosol] + H2O [cytosol] + 2 Citrate [extracellular space] + Fe3+ [extracellular space] → ADP [cytosol] + 2 Citrate [cytosol] + Fe3+ [cytosol] + H+ [cytosol] + Phosphate [cytosol] | several | - | WP_013506786.1 and WP_013506787.1 and WP_041726930.1 | -
FORt2: Formate transport in via proton symport | Formate [extracellular space] + H+ [extracellular space] → Formate [cytosol] + H+ [cytosol] | several | - | WP_013507113.1 | -
FRUpts: D-fructose transport via PEP:Pyr PTS | Phosphoenolpyruvate [cytosol] + D-Fructose [extracellular space] → D-Fructose 1-phosphate [cytosol] + Pyruvate [cytosol] | several | - | WP_083805895.1 | -
GALURt2r: D-galacturonate transport via proton symport, reversible | D-Galacturonate [extracellular space] + H+ [extracellular space] ⇌ D-Galacturonate [cytosol] + H+ [cytosol] | several | - | WP_013505825.1 | -
GLCURt2r: D-glucuronate transport via proton symport, reversible | D-Glucuronate [extracellular space] + H+ [extracellular space] ⇌ D-Glucuronate [cytosol] + H+ [cytosol] | several | - | WP_013505825.1 | -
GLUabc: L-glutamate transport via ABC system | ATP [cytosol] + H2O [cytosol] + L-Glutamate [extracellular space] → ADP [cytosol] + L-Glutamate [cytosol] + H+ [cytosol] + Phosphate [cytosol] | several | 3.6.3.21 | WP_013505108.1 and WP_013505333.1 | -
GLUCAN2abc: Glucan transport via ATP transporter | ATP [cytosol] + H2O [cytosol] + Beta-1,3/1,4-glucan (Barley, n=6, Glc beta1->3,4 Glc) [extracellular space] → ADP [cytosol] + H+ [cytosol] + Phosphate [cytosol] + Beta-1,3/1,4-glucan (Barley, n=6, Glc beta1->3,4 Glc) [cytosol] | several | - | - | -
GLYBt2r: Glycine betaine transport via proton symport, reversible | Glycine betaine [extracellular space] + H+ [extracellular space] ⇌ Glycine betaine [cytosol] + H+ [cytosol] | several | - | WP_013505305.1 | -
HDCAt2pp: Hexadecanoate transport via proton symport | H+ [periplasm] + Hexadecanoate (n-C16:0) [periplasm] → H+ [cytosol] + Hexadecanoate (n-C16:0) [cytosol] | several | - | WP_013506027.1 | -
LYSt3r: L lysine transport out via proton antiport reversible | L-Lysine [cytosol] + H+ [extracellular space] → H+ [cytosol] + L-Lysine [extracellular space] | several | - | WP_013505773.1 | -
MANpts: D-mannose transport via PEP:Pyr PTS | Phosphoenolpyruvate [cytosol] + D-Mannose [extracellular space] → D-Mannose 6-phosphate [cytosol] + Pyruvate [cytosol] | several | - | WP_013506504.1 and WP_083805895.1 and WP_083806001.1 | -
MGt5: Magnesium transport in/out via permease (no H+) | Magnesium [extracellular space] → Magnesium [cytosol] | several | - | WP_013506265.1 or WP_013506610.1 or WP_083805946.1 | -
MNabc: Manganese transport via ABC system | ATP [cytosol] + H2O [cytosol] + Mn2+ [extracellular space] → ADP [cytosol] + H+ [cytosol] + Mn2+ [cytosol] + Phosphate [cytosol] | several | 3.6.3.35 | WP_083805941.1 or (WP_013506257.1 and WP_013506258.1) | -
MOBDabc: Molybdate transport via ABC system | ATP [cytosol] + H2O [cytosol] + Molybdate [extracellular space] → ADP [cytosol] + H+ [cytosol] + Molybdate [cytosol] + Phosphate [cytosol] | several | 3.6.3.29 | WP_013506458.1 and WP_013506459.1 and WP_013506462.1 and WP_083805995.1 | -
NH4tpp_1: Ammonia ireversible transport (periplasm) | H+ [periplasm] + Ammonium [periplasm] → H+ [cytosol] + Ammonium [cytosol] | several | - | WP_013504741.1 | -
OAO5t3pp: O-antigen unit (O5) translocase | H+ [periplasm] + Undecaprenyl diphosphate galactose-rhamnose-mannose-abequose-acetyl [cytosol] → H+ [cytosol] + Undecaprenyl diphosphate galactose-rhamnose-mannose-abequose-acetyl [periplasm] | several | - | - | -
OAO5t3ex: O-antigen unit (O5) translocase | Undecaprenyl diphosphate galactose-rhamnose-mannose-abequose-acetyl [periplasm] → Undecaprenyl diphosphate galactose-rhamnose-mannose-abequose-acetyl [extracellular space] | several | - | - | -
OCDCAt2pp: Octadecanoate transport via proton symport | H+ [periplasm] + Octadecanoate (n-C18:0) [periplasm] → H+ [cytosol] + Octadecanoate (n-C18:0) [cytosol] | several | - | - | -
OCDCEAt2pp: Octadecenoate transport via proton symport | H+ [periplasm] + Octadecenoate (n-C18:1) [periplasm] → H+ [cytosol] + Octadecenoate (n-C18:1) [cytosol] | several | - | - | -
PIt7: Phosphate transport in/out via three Na+ symporter | 3 Sodium [extracellular space] + Phosphate [extracellular space] → 3 Sodium [cytosol] + Phosphate [cytosol] | several | - | WP_013506168.1 | -
SO4t2: Sulfate transport in via proton symport | H+ [extracellular space] + Sulfate [extracellular space] → H+ [cytosol] + Sulfate [cytosol] | several | - | WP_013504917.1 or WP_013505120.1 or WP_041726520.1 | -
St: Sulfur diffusion | Sulfur [extracellular space] ⇌ Sulfur [cytosol] | several | - | none (spontaneous) | -
SULabc: Sulfate transport via ABC system | ATP [cytosol] + H2O [cytosol] + Sulfate [extracellular space] → ADP [cytosol] + H+ [cytosol] + Phosphate [cytosol] + Sulfate [cytosol] | several | 3.6.3.25 | WP_013506458.1 and WP_013506459.1 and WP_013506462.1 and WP_083805995.1 | -
TTDCAt2pp: Tetradecanoate transport via proton symport | H+ [periplasm] + Tetradecanoate (n-C14:0) [periplasm] → H+ [cytosol] + Tetradecanoate (n-C14:0) [cytosol] | several | - | - | -
URAt2: Uracil transport in via proton symport | H+ [extracellular space] + Uracil [extracellular space] → H+ [cytosol] + Uracil [cytosol] | several | - | WP_041726510.1 | -
ZN2t4: Zinc transport out via antiport | Zinc [cytosol] + H+ [extracellular space] + Potassium [extracellular space] → H+ [cytosol] + Potassium [cytosol] + Zinc [extracellular space] | several | - | WP_013506514.1 | -
ZNabc: Zinc transport via ABC system | ATP [cytosol] + H2O [cytosol] + Zinc [extracellular space] → ADP [cytosol] + H+ [cytosol] + Phosphate [cytosol] + Zinc [cytosol] | several | 3.6.3.5 | WP_083805941.1 or (WP_013506257.1 and WP_013506258.1) | -

Genes: WP_013506633.1, WP_013506514.1, WP_083805946.1, WP_013505538.1, WP_013506366.1, WP_013506831.1, WP_013506786.1, WP_013506787.1, WP_041726930.1, WP_013507113.1, WP_083805895.1, WP_013505825.1, WP_013505108.1, WP_013505333.1, WP_013505305.1, WP_013506027.1, WP_013505773.1, WP_013506504.1, WP_083806001.1, WP_013506265.1, WP_013506610.1, WP_083805941.1, WP_013506257.1, WP_013506258.1, WP_013506458.1, WP_013506459.1, WP_013506462.1, WP_083805995.1, WP_013504741.1, WP_013506168.1, WP_013504917.1, WP_013505120.1, WP_041726520.1, WP_041726510.1